# Lysine degradation - Halomonas huangheensis
KEGG pathway hhu00310
Organism: Halomonas huangheensis (Prokaryotes > Bacteria > other Gammaproteobacteria > Halomonas)
Projected from a reference pathway through KEGG orthologs, so not all of it need apply to this organism.
Class: Metabolism > Amino acid metabolism

Lysine degradation, bacteria, L-lysine => glutarate => succinate/acetyl-CoA (module M00957, partly present)
1) L-Lysine => 5-Aminopentanamide. Reaction R00449. No gene is listed for this step.
2) 5-Aminopentanamide => 5-Aminopentanoate. Reaction R02273. No gene is listed for this step.
3) 5-Aminopentanoate <=> 5-Oxopentanoate. 5-Aminopentanoate + 2-Oxoglutarate <=> 5-Oxopentanoate + L-Glutamate (R02274, EC 2.6.1.48). Catalysed by 4-aminobutyrate aminotransferase / (S)-3-amino-2-methylpropionate transaminase / 5-aminovalerate transaminase: AR456_05900.
4) 5-Oxopentanoate <=> Glutarate. 5-Oxopentanoate + NAD+ + H2O <=> Glutarate + NADH + H+ (R02401, EC 1.2.1.20). Catalysed by succinate-semialdehyde dehydrogenase / glutarate-semialdehyde dehydrogenase: AR456_07075, gabD (AR456_05905), gabD (AR456_11925).
5) Glutarate + 2-Oxoglutarate => (S)-2-Hydroxyglutarate + Succinate. Reaction R12216. No gene is listed for this step.
6) (S)-2-Hydroxyglutarate => 2-Oxoglutarate. (S)-2-Hydroxyglutarate + Quinone <=> 2-Oxoglutarate + Hydroquinone (R12217, EC 1.1.5.13). Catalysed by (S)-2-hydroxyglutarate dehydrogenase: AR456_03830.
7) From the product of step 4: Glutarate => Glutaryl-CoA. Glutarate + Succinyl-CoA <=> Glutaryl-CoA + Succinate (R13035, EC 2.8.3.-). Catalysed by glutaryl-CoA transferase: AR456_11115.
8) Glutaryl-CoA => Crotonoyl-CoA. Glutaryl-CoA + Electron-transferring flavoprotein <=> Crotonoyl-CoA + Reduced electron-transferring flavoprotein + CO2 (R02488, EC 1.3.8.6). Catalysed by glutaryl-CoA dehydrogenase: AR456_11120.
9) Crotonoyl-CoA => (S)-3-Hydroxybutanoyl-CoA. (S)-3-Hydroxybutanoyl-CoA <=> Crotonoyl-CoA + H2O (R03026, EC 4.2.1.17). Catalysed by 3-hydroxyacyl-CoA dehydrogenase / enoyl-CoA hydratase / 3-hydroxybutyryl-CoA epimerase / enoyl-CoA isomerase: fadB (AR456_05670).
10) (S)-3-Hydroxybutanoyl-CoA <=> Acetoacetyl-CoA. (S)-3-Hydroxybutanoyl-CoA + NAD+ <=> Acetoacetyl-CoA + NADH + H+ (R01975, EC 1.1.1.35). Catalysed by 3-hydroxyacyl-CoA dehydrogenase / enoyl-CoA hydratase / 3-hydroxybutyryl-CoA epimerase / enoyl-CoA isomerase: fadB.
11) Acetoacetyl-CoA => Acetyl-CoA. 2 Acetyl-CoA <=> CoA + Acetoacetyl-CoA (R00238, EC 2.3.1.9). Catalysed by acetyl-CoA C-acetyltransferase: AR456_00370, AR456_07215, AR456_01340.

Lysine degradation, bacteria, L-lysine => D-lysine => succinate (module M00960, partly present)
1) L-Lysine <=> D-Lysine (R00460, EC 5.1.1.10). Catalysed by amino-acid racemase: AR456_13405.
2) D-Lysine <=> 6-Amino-2-oxohexanoate (R13034). Catalysed by D-lysine oxidase: AR456_11275.
3) 6-Amino-2-oxohexanoate => Delta1-Piperideine-2-carboxylate. 6-Amino-2-oxohexanoate <=> Delta1-Piperideine-2-carboxylate + H2O (R04175). Non-enzymatic.
4) Delta1-Piperideine-2-carboxylate => L-Pipecolate. L-Pipecolate + NADP+ <=> Delta1-Piperideine-2-carboxylate + NADPH + H+ (R02203, EC 1.5.1.21). Catalysed by delta1-piperideine-2-carboxylate reductase: AR456_06200.
5) L-Pipecolate => (S)-2,3,4,5-Tetrahydropyridine-2-carboxylate. (S)-2,3,4,5-Tetrahydropyridine-2-carboxylate <=> L-Pipecolate (R08414). Catalysed by L-pipecolate oxidase: AR456_06290.
6) (S)-2,3,4,5-Tetrahydropyridine-2-carboxylate => L-2-Aminoadipate 6-semialdehyde. Reaction R02317. No gene is listed for this step.
7) L-2-Aminoadipate 6-semialdehyde <=> L-2-Aminoadipate (R13037). Catalysed by L-aminoadipate-semialdehyde dehydrogenase: AR456_06275.
8) L-2-Aminoadipate <=> 2-Oxoadipate. L-2-Aminoadipate + 2-Oxoglutarate <=> 2-Oxoadipate + L-Glutamate (R01939, EC 2.6.1.39). Catalysed by 2-aminoadipate transaminase: AR456_06265.
9) 2-Oxoadipate => (R)-2-Hydroxyglutarate. 2-Oxoadipate + Oxygen <=> (R)-2-Hydroxyglutarate + CO2 (R13011, EC 1.13.11.93). Catalysed by 2-oxoadipate dioxygenase/decarboxylase: AR456_19490.
10) (R)-2-Hydroxyglutarate <=> 2-Oxoglutarate (R13036, EC 1.1.-.-). Catalysed by (R)-2-hydroxyglutarate dehydrogenase: AR456_05490.
11) 2-Oxoglutarate => Succinate. Reaction R12216. No gene is listed for this step.

Further reactions
- [Dihydrolipoyllysine-residue succinyltransferase] S-glutaryldihydrolipoyllysine => Glutaryl-CoA. Glutaryl-CoA + Enzyme N6-(dihydrolipoyl)lysine <=> CoA + [Dihydrolipoyllysine-residue succinyltransferase] S-glutaryldihydrolipoyllysine (R02571, EC 2.3.1.61). Catalysed by 2-oxoglutarate dehydrogenase E2 component (dihydrolipoamide succinyltransferase): AR456_05765.
- Enzyme N6-(dihydrolipoyl)lysine => Enzyme N6-(lipoyl)lysine. Enzyme N6-(dihydrolipoyl)lysine + NAD+ <=> Enzyme N6-(lipoyl)lysine + NADH + H+ (R07618, EC 1.8.1.4). Catalysed by dihydrolipoyl dehydrogenase: AR456_05770.
- 4-Trimethylammoniobutanal => 4-Trimethylammoniobutanoate. 4-Trimethylammoniobutanal + NAD+ + H2O <=> 4-Trimethylammoniobutanoate + NADH + H+ (R03283, EC 1.2.1.3). Catalysed by aldehyde dehydrogenase (NAD+): AR456_16045, AR456_12545.
- 4-Trimethylammoniobutanoate => Carnitine. 4-Trimethylammoniobutanoate + 2-Oxoglutarate + Oxygen <=> Carnitine + Succinate + CO2 (R02397, EC 1.14.11.1). Catalysed by gamma-butyrobetaine dioxygenase: AR456_09255, AR456_09265.
